Methane metabolism - Archangium gephyra
KEGG pathway age00680
Organism: Archangium gephyra (Prokaryotes > Bacteria > Myxococcota > Archangium)
The steps and any description are KEGG's general ones. This genome's genes are matched to them by orthology.
Class: Metabolism > Energy metabolism

Serine biosynthesis, glycerate-3P => serine (module M00020, complete in this genome)
Step 1: 3-Phospho-D-glycerate => 3-Phosphonooxypyruvate. 3-Phospho-D-glycerate + NAD+ <=> 3-Phosphonooxypyruvate + NADH + H+ (R01513, EC 1.1.1.95). Catalysed by D-3-phosphoglycerate dehydrogenase / 2-oxoglutarate reductase: AA314_08962.
Step 2: 3-Phosphonooxypyruvate => O-Phospho-L-serine. O-Phospho-L-serine + 2-Oxoglutarate <=> 3-Phosphonooxypyruvate + L-Glutamate (R04173, EC 2.6.1.52). Catalysed by phosphoserine aminotransferase: AA314_03924.
Step 3: O-Phospho-L-serine => L-Serine. O-Phospho-L-serine + H2O <=> L-Serine + Orthophosphate (R00582, EC 3.1.3.3). Catalysed by phosphoserine phosphatase: AA314_02273.

Formaldehyde assimilation, serine pathway (module M00346, partly present)
Step 1: Glycine => L-Serine. 5,10-Methylenetetrahydrofolate + Glycine + H2O <=> Tetrahydrofolate + L-Serine (R00945, EC 2.1.2.1). Catalysed by glycine hydroxymethyltransferase: AA314_04148.
Step 2: L-Serine => Hydroxypyruvate. L-Serine + Glyoxylate <=> Hydroxypyruvate + Glycine (R00588, EC 2.6.1.45). Catalysed by alanine-glyoxylate transaminase / serine-glyoxylate transaminase / serine-pyruvate transaminase: AA314_00958.
Step 3: Hydroxypyruvate => D-Glycerate. Reaction R01388. No gene is listed for this step.
Step 4: D-Glycerate => 2-Phospho-D-glycerate. Reaction R08572. No gene is listed for this step.
Step 5: 2-Phospho-D-glycerate <=> Phosphoenolpyruvate. 2-Phospho-D-glycerate <=> Phosphoenolpyruvate + H2O (R00658, EC 4.2.1.11). Catalysed by enolase 1/2/3: AA314_04455.
Step 6: Phosphoenolpyruvate => Oxaloacetate. Orthophosphate + Oxaloacetate <=> H2O + Phosphoenolpyruvate + CO2 (R00345, EC 4.1.1.31). Catalysed by phosphoenolpyruvate carboxylase: AA314_04373.
Step 7: Oxaloacetate => (S)-Malate. (S)-Malate + NAD+ <=> Oxaloacetate + NADH + H+ (R00342, EC 1.1.1.37). Catalysed by malate dehydrogenase: AA314_05041.
Step 8: (S)-Malate => L-Malyl-CoA. Reaction R01256. No gene is listed for this step.
Step 9: L-Malyl-CoA => Glyoxylate. Reaction R00473. No gene is listed for this step.
Step 10: Glyoxylate => Glycine. Reaction R00588 (AA314_00958), as in step 2 of module M00346.

Further reactions
Acetate <=> Acetyl-CoA. ATP + Acetate + CoA <=> AMP + Diphosphate + Acetyl-CoA (R00235, EC 6.2.1.1). Catalysed by acetyl-CoA synthetase: AA314_01912, AA314_02664, AA314_08421.
(2R)-3-Sulfolactate => 3-Sulfopyruvate. (2R)-3-Sulfolactate + NAD+ <=> 3-Sulfopyruvate + NADH + H+ (R07136, EC 1.1.1.37). Catalysed by malate dehydrogenase: AA314_05041.
Glycerone phosphate <=> D-Fructose 1,6-bisphosphate. D-Fructose 1,6-bisphosphate <=> Glycerone phosphate + D-Glyceraldehyde 3-phosphate (R01068, EC 4.1.2.13). Catalysed by fructose-bisphosphate aldolase, class I: AA314_05358.
D-Fructose 6-phosphate => D-Fructose 1,6-bisphosphate. ATP + D-Fructose 6-phosphate <=> ADP + D-Fructose 1,6-bisphosphate (R00756, EC 2.7.1.11). Catalysed by ATP-dependent phosphofructokinase / diphosphate-dependent phosphofructokinase: AA314_02492, AA314_08997.
L-Serine => 5,10-Methylenetetrahydromethanopterin. L-Serine + 5,6,7,8-Tetrahydromethanopterin <=> 5,10-Methylenetetrahydromethanopterin + Glycine + H2O (R09099, EC 2.1.2.1). Catalysed by glycine hydroxymethyltransferase: AA314_04148.
2-Phospho-D-glycerate <=> 3-Phospho-D-glycerate (R01518, EC 5.4.2.11, 5.4.2.12). Catalysed by 2,3-bisphosphoglycerate-dependent phosphoglycerate mutase: AA314_09713; 2,3-bisphosphoglycerate-independent phosphoglycerate mutase: AA314_02495.
Formate => CO2. Formate + NAD+ <=> H+ + CO2 + NADH (R00519, EC 1.17.1.9). Catalysed by formate dehydrogenase major subunit: AA314_00243; formate dehydrogenase iron-sulfur subunit: AA314_00244.
S-(Hydroxymethyl)glutathione => S-Formylglutathione. S-(Hydroxymethyl)glutathione + NAD+ <=> S-Formylglutathione + NADH + H+ (R06983, EC 1.1.1.284). Catalysed by S-(hydroxymethyl)glutathione dehydrogenase / alcohol dehydrogenase: AA314_01905.
S-Formylglutathione => Formate. S-Formylglutathione + H2O <=> Formate + Glutathione (R00527, EC 3.1.2.12). Catalysed by S-formylglutathione hydrolase: AA314_01904.

Modules complete in this genome
Serine biosynthesis, glycerate-3P => serine (M00020)
